Tetrahydrofolate interconversion in Mycobacterium avium subsp. hominissuis

Class: One-carbon metabolism. Proteins placed by automatic annotation (unreviewed entries).

Member: glycine hydroxymethyltransferase (EC 2.1.2.1). Genes: glyA (DFS55_19305, A0A3B6XDC8)
  (6R)-5,10-methylene-5,6,7,8-tetrahydrofolate + glycine + H2O = (6S)-5,6,7,8-tetrahydrofolate + L-serine [RHEA:15481]
Member: methylenetetrahydrofolate dehydrogenase (NADP(+)) (EC 1.5.1.5); methenyltetrahydrofolate cyclohydrolase (EC 3.5.4.9). Genes: folD (DFS55_04870, A0A3B6X4R1)
  (6R)-5,10-methylene-5,6,7,8-tetrahydrofolate + NADP(+) = (6R)-5,10-methenyltetrahydrofolate + NADPH [RHEA:22812]
  (6R)-5,10-methenyltetrahydrofolate + H2O = (6R)-10-formyltetrahydrofolate + H(+) [RHEA:23700]
